EMBL GEMs Lactobacillus kimchiensis DSM 24716: Alanine and Aspartate Metabolism
Organism: Lactobacillus kimchiensis DSM 24716
5 reactions and 8 genes.
The model file names no subsystems; reactions are grouped by the subsystem or pathway that their identifiers have in BiGG, VMH, KEGG or MetaCyc, so a group may be only a fragment of its pathway.

1. Alanine racemase, EC 5.1.1.1
   L-Alanine <=> D-Alanine  (cytosol)
   Genes: WP_057881566.1

2. L-alanine transaminase, EC 2.6.1.2
   2-Oxoglutarate + L-Alanine <=> L-Glutamate + Pyruvate  (cytosol)
   Genes: WP_057880416.1

3. Aspartate transaminase, EC 2.6.1.1
   2-Oxoglutarate + L-Aspartate <=> L-Glutamate + Oxaloacetate  (cytosol)
   Genes: WP_057880452.1 or WP_057881190.1 or WP_057881321.1

4. Asparagine synthase (glutamine-hydrolysing), EC 6.3.5.4
   L-Aspartate + ATP + L-Glutamine + H2O => AMP + L-Asparagine + L-Glutamate + H+ + Diphosphate  (cytosol)
   Genes: WP_057879694.1 or WP_057881301.1

5. Asparagine synthetase, EC 6.3.1.1
   L-Aspartate + ATP + Ammonium => AMP + L-Asparagine + H+ + Diphosphate  (cytosol)
   Genes: WP_057881193.1